EMBL GEMs Parabacteroides chartae DSM 24967: Amino acids and related molecules
Organism: Parabacteroides chartae DSM 24967
3 reactions and 3 genes.
The model file names no subsystems; reactions are grouped by the subsystem or pathway that their identifiers have in BiGG, VMH, KEGG or MetaCyc, so a group may be only a fragment of its pathway.

- L-Glutamine + 5-[(5-phospho-1-deoxyribulos-1-ylamino)methylideneamino]-1-(5-phosphoribosyl)imidazole-4-carboxamide -> 5-Amino-1-(5-Phospho-D-ribosyl)imidazole-4-carboxamide + D-erythro-1-(Imidazol-4-yl)glycerol 3-phosphate + L-Glutamate + 2 H+ in the cytosol. Imidazole glycerol 3 phosphate synthase (EC 2.4.2.-, 4.1.3.-, 4.3.2.), encoded by hisF.
- H2O + 4-Imidazolone-5-propanoate -> N-Formimidoyl-L-glutamate in the cytosol. Imidazolonepropionase (EC 3.5.2, 3.5.2.7), encoded by hutI.
- L-Cysteine + H2O -> H+ + Hydrogen sulfide + Ammonium + Pyruvate in the cytosol. Tryptophanase  L cysteine (EC 4.4.1.1, 4.4.1.28, 4.4.1.8), encoded by B5X57_RS07330.